phaeogem Chrysoparadoxa australica: sciadonate biosynthesis
Organism: Chrysoparadoxa australica
4 reactions and 14 genes.

1. RXN-16094
   malonyl-CoA + linoleoyl-CoA + H+ → (11Z,14Z)-3-oxoicosadienoyl-CoA + CO2 + CoA  (cytosol)
   Genes: (C_australica_Contig_732_1_3) or (C_australica_Contig_1558_3_1) or (C_australica_Contig_120_13_13) or (C_australica_Contig_237_16_1) or (C_australica_Contig_874_7_2) or (C_australica_Contig_603_9_1)

2. RXN-16095
   (11Z,14Z)-3-oxoicosadienoyl-CoA + NADPH + H+ → (3R,11Z,14Z)-3-hydroxyicosadienoyl-CoA + NADP+  (cytosol)
   Genes: (C_australica_Contig_2192_1_1) or (C_australica_Contig_1716_3_3) or (C_australica_Contig_227_12_1) or (C_australica_Contig_29_5_3)

3. RXN-16096
   (3R,11Z,14Z)-3-hydroxyicosadienoyl-CoA → (2E,11Z,14Z)-icosatrienoyl-CoA + H2O  (cytosol)
   Genes: (C_australica_Contig_131_1_3) or (C_australica_Contig_599_16_2)

4. RXN-16097
   (2E,11Z,14Z)-icosatrienoyl-CoA + NADPH + H+ → (11Z,14Z)-icosadienoyl-CoA + NADP+  (cytosol)
   Genes: (C_australica_Contig_1029_4_5) or (C_australica_Contig_1108_3_1)

Genes: C_australica_Contig_732_1_3, C_australica_Contig_1558_3_1, C_australica_Contig_120_13_13, C_australica_Contig_237_16_1, C_australica_Contig_874_7_2, C_australica_Contig_603_9_1, C_australica_Contig_2192_1_1, C_australica_Contig_1716_3_3, C_australica_Contig_227_12_1, C_australica_Contig_29_5_3, C_australica_Contig_131_1_3, C_australica_Contig_599_16_2, C_australica_Contig_1029_4_5, C_australica_Contig_1108_3_1